# Nutrient uptake > phosphorus assimilation > phosphate homeostasis > E3 ubiquitin ligase (NLA)

Organism: Calamus simplicifolius
Source: MapMan bin assignment (PLAZA 5.0)

Genes assigned to this bin (9):
CALSI_Maker00000099, CALSI_Maker00009278, CALSI_Maker00011347, CALSI_Maker00023815, CALSI_Maker00026847, CALSI_Maker00028936, CALSI_Maker00028937, CALSI_Maker00034825, CALSI_Maker00040977

Identifier: 25.3.3.2
Parent bin: Nutrient uptake > phosphorus assimilation > phosphate homeostasis
